Dimethylallyl diphosphate biosynthesis in Actinomyces marmotae

Class: Isoprenoid biosynthesis. Proteins placed by automatic annotation (unreviewed entries).

Sub-pathway: dimethylallyl diphosphate from (2E)-4-hydroxy-3-methylbutenyl diphosphate
Step 1 of 1: 4-hydroxy-3-methylbut-2-enyl diphosphate reductase (EC 1.17.7.4). Genes: ispH (HPC72_08675, A0A6M8BB33)
  isopentenyl diphosphate + 2 oxidized [2Fe-2S]-[ferredoxin] + H2O = (2E)-4-hydroxy-3-methylbut-2-enyl diphosphate + 2 reduced [2Fe-2S]-[ferredoxin] + 2 H(+) [RHEA:24488]
  dimethylallyl diphosphate + 2 oxidized [2Fe-2S]-[ferredoxin] + H2O = (2E)-4-hydroxy-3-methylbut-2-enyl diphosphate + 2 reduced [2Fe-2S]-[ferredoxin] + 2 H(+) [RHEA:24825]
